Butanoate metabolism - Spiroplasma tabanidicola
KEGG pathway stab00650
Organism: Spiroplasma tabanidicola (Prokaryotes > Bacteria > Mycoplasmatota > Spiroplasma)
The steps and any description are KEGG's general ones. This genome's genes are matched to them by orthology.
Only part of this genome's gene assignments is listed here.
Class: Metabolism > Carbohydrate metabolism

Reactions:
Pyruvate => Acetyl-CoA. Acetyl-CoA + Formate <=> CoA + Pyruvate (R00212, EC 2.3.1.54). Catalysed by formate C-acetyltransferase: pflD (STABA_v1c09820).
Butanal => Butanoyl-CoA. Butanal + CoA + NAD+ <=> Butanoyl-CoA + NADH + H+ (R01172, EC 1.2.1.10). Catalysed by acetaldehyde dehydrogenase / alcohol dehydrogenase: adhE (STABA_v1c09830).
